Cell cycle organisation > mitosis and meiosis > chromatin condensation > condensin I/II complex
Trifolium pratense, MapMan bin assignment (PLAZA 5.0)

Identifier: 13.3.1.1
Parent bin: Cell cycle organisation > mitosis and meiosis > chromatin condensation
Child terms with annotated genes: Cell cycle organisation > mitosis and meiosis > chromatin condensation > condensin I/II complex > component CAP-C/SMC4 (1); Cell cycle organisation > mitosis and meiosis > chromatin condensation > condensin I/II complex > component CAP-E2/SMC2 (1)

Cell cycle organisation > mitosis and meiosis > chromatin condensation > condensin I/II complex > component CAP-C/SMC4 (1):
TPR.G36529

Cell cycle organisation > mitosis and meiosis > chromatin condensation > condensin I/II complex > component CAP-E2/SMC2 (1):
TPR.G1877
